Organism: Arachis ipaensis
Source: PlantRegMap
Method: promoter scan with the factor's binding motif, no further support

Genes with the motif in their promoter (564):
Araip.02ADD, Araip.02N4R, Araip.03MUG, Araip.04ZCL, Araip.06TYZ, Araip.07FTY, Araip.08T7S, Araip.0E2LR, Araip.0FE7Y, Araip.0IT49, Araip.0LA9D, Araip.0PG40, Araip.0TC7T, Araip.0X2PV, Araip.0Y7II, Araip.10T26, Araip.10Z3T, Araip.116MM, Araip.11KLU, Araip.13XDD, Araip.14YQZ, Araip.14ZCD, Araip.16GVN, Araip.16GYW, Araip.16K5I,
Araip.176AR, Araip.17N8L, Araip.18UI4, Araip.1H4V2, Araip.1J5FW, Araip.1NA1L, Araip.1QD6Q, Araip.1T2WM, Araip.1V69P, Araip.1XT8K, Araip.1Y2CP, Araip.205Q5, Araip.24LNF, Araip.25JLZ, Araip.27HVT, Araip.2AN1Y, Araip.2AZ3I, Araip.2B1MH, Araip.2E297, Araip.2II6E, Araip.2JV09, Araip.2L964, Araip.2S1IF, Araip.2W0XA, Araip.2X33S,
Araip.30N9D, Araip.31662, Araip.31P9I, Araip.321LX, Araip.32BU0, Araip.34QIL, Araip.39GFX, Araip.3AC26, Araip.3BB99, Araip.3FK8B, Araip.3M218, Araip.3MU4C, Araip.3S8F9, Araip.3U033, Araip.3V0Z1, Araip.3Y089, Araip.40IJ1, Araip.41WUZ, Araip.426A8, Araip.4517V, Araip.46M4U, Araip.47CG9, Araip.48W9W, Araip.4AX1W, Araip.4C0FP,
Araip.4D3XR, Araip.4L730, Araip.4Y0Y0, Araip.52T5B, Araip.530VQ, Araip.53BQK, Araip.558WK, Araip.55S8T, Araip.56C70, Araip.56CGY, Araip.56UM3, Araip.57L8E, Araip.58WXB, Araip.59GXS, Araip.5BD6C, Araip.5E5Q0, Araip.5FG6Z, Araip.5GK91, Araip.5K3MR, Araip.5K6YB, Araip.5MF2V, Araip.5PS1F, Araip.5Q6A4, Araip.5Q8JC, Araip.60YE7,
Araip.62RED, Araip.63JUG, Araip.64DZV, Araip.64I4P, Araip.65S04, Araip.67EXS, Araip.6A3VC, Araip.6BX1R, Araip.6EI7F, Araip.6H901, Araip.6HA0I, Araip.6I2X7, Araip.6J7QQ, Araip.6KD49, Araip.6L6ZR, Araip.6L91R, Araip.6S4IL, Araip.6S98A, Araip.6TW9A, Araip.6ZK9F, Araip.72PKR, Araip.730QA, Araip.76AK6, Araip.76LR9, Araip.77KY5,
Araip.78IGG, Araip.79CHH, Araip.79DZB, Araip.79KSY, Araip.7C03S, Araip.7C64M, Araip.7I2ZN, Araip.7J81A, Araip.7JX0P, Araip.7K0MP, Araip.7K2A3, Araip.7LB5G, Araip.7LV17, Araip.7NE8Z, Araip.7QN06, Araip.7Y6ZS, Araip.8195A, Araip.82B50, Araip.849ER, Araip.84EKN, Araip.85H97, Araip.87EYW, Araip.87HRF, Araip.88UBN, Araip.8BQ65,
Araip.8C32J, Araip.8G9ZI, Araip.8H8V8, Araip.8IU5K, Araip.8LT3N, Araip.8P06L, Araip.8P0AK, Araip.8S28S, Araip.8Z9LN, Araip.91PPR, Araip.97MNU, Araip.97TWR, Araip.98SU9, Araip.98X0M, Araip.9DP5A, Araip.9J0IX, Araip.9J0KP, Araip.9QV6N, Araip.9W150, Araip.9W5LE, Araip.A05Y7, Araip.A17F6, Araip.A1IL9, Araip.A2UQA, Araip.A37SQ,
Araip.A4Y4Y, Araip.A5C61, Araip.A5J2J, Araip.A61Q1, Araip.A6C28, Araip.AB6K1, Araip.AD8XZ, Araip.ADC8R, Araip.AJ2HG, Araip.AQV0I, Araip.AS134, Araip.ATJ43, Araip.ATP0U, Araip.B0UDC, Araip.B227D, Araip.B2CZH, Araip.B2NDI, Araip.B5XPZ, Araip.B7MSZ, Araip.BC2TL, Araip.BCK9L, Araip.BFG7M, Araip.BKJ61, Araip.BL29K, Araip.BSR48,
Araip.BTT15, Araip.BXD2J, Araip.BXG5M, Araip.BXJ56, Araip.C1B56, Araip.C42Y7, Araip.C4GAT, Araip.C5NK9, Araip.CBB5Z, Araip.CH327, Araip.CI6E0, Araip.CKG9P, Araip.CKW1T, Araip.CQM8B, Araip.CS3DH, Araip.CU03Q, Araip.D0W13, Araip.D4SZE, Araip.D5359, Araip.D7U08, Araip.DC4BQ, Araip.DJ0ES, Araip.DNQ5K, Araip.DRD2U, Araip.DSD84,
Araip.DSQ3Q, Araip.E0NLC, Araip.E242X, Araip.E3KH9, Araip.E4LGR, Araip.E607S, Araip.E7BUX, Araip.E8PC6, Araip.E9AXW, Araip.E9VAY, Araip.ED028, Araip.EE8NF, Araip.EJM5I, Araip.EK6VJ, Araip.EKD5N, Araip.ES6UD, Araip.ETJ1F, Araip.EY3DG, Araip.F1AUY, Araip.F3I8X, Araip.F4TTY, Araip.F66CA, Araip.F7FFL, Araip.FA339, Araip.FER7C,
Araip.FEY2H, Araip.FG5GV, Araip.FL7TD, Araip.FLT6G, Araip.FN3VJ, Araip.FP3EP, Araip.FPH7X, Araip.FR6UM, Araip.FSP6P, Araip.G1WPG, Araip.G2XQ0, Araip.G3RW4, Araip.G88UP, Araip.G8BKX, Araip.G8K2J, Araip.G9VYI, Araip.GAW16, Araip.GIQ9Q, Araip.GJB4V, Araip.GK787, Araip.GM6C7, Araip.GPM5V, Araip.GT9V5, Araip.GU3GU, Araip.GV80G,
Araip.H05LU, Araip.H119Z, Araip.H1BX3, Araip.H2SSN, Araip.H3JD3, Araip.H3ZWN, Araip.H743T, Araip.H9JE4, Araip.HE7HA, Araip.HF6E7, Araip.HG1E3, Araip.HIL9C, Araip.HK5L7, Araip.HM306, Araip.HNS14, Araip.HR04K, Araip.HTU0A, Araip.I0AXK, Araip.I0NS8, Araip.I0RKL, Araip.I1474, Araip.I1C79, Araip.I1M8C, Araip.I1QLT, Araip.I4ZZA,
Araip.I55GG, Araip.IC2LI, Araip.IE287, Araip.IFZ9Y, Araip.IP1JD, Araip.IUQ5I, Araip.IWQ7P, Araip.IY08X, Araip.J2U0J, Araip.J49VC, Araip.J4FSI, Araip.J5CYY, Araip.J6PP8, Araip.JB4W9, Araip.JC1WY, Araip.JCW5H, Araip.JGL74, Araip.JHR3Y, Araip.JI7AG, Araip.JIJ0Q, Araip.JW9DM, Araip.JZV3C, Araip.K06VT, Araip.K0EAY, Araip.K2NTQ,
Araip.K2W56, Araip.K4YB2, Araip.K8B6Z, Araip.K9PWP, Araip.K9V18, Araip.KF1D0, Araip.KJ5N4, Araip.KKJ19, Araip.KM25T, Araip.KTA3I, Araip.KTB45, Araip.KTF4C, Araip.KX6TX, Araip.KZ926, Araip.KZF9I, Araip.L18PL, Araip.L30PN, Araip.L56JQ, Araip.LB6QN, Araip.LCM35, Araip.LEP4V, Araip.LK7AJ, Araip.LM83D, Araip.LMH28, Araip.LMJ06,
Araip.LQQ2K, Araip.LS809, Araip.LT671, Araip.LTC7U, Araip.LUM54, Araip.LVE4W, Araip.LW6YL, Araip.LZ646, Araip.M12JI, Araip.M1JS2, Araip.M2GWH, Araip.M5GY6, Araip.M7RY3, Araip.M9138, Araip.M91DZ, Araip.MAC4S, Araip.MB6H5, Araip.MC6P3, Araip.ME1VE, Araip.MFA1G, Araip.MI0G9, Araip.MJ4KR, Araip.MR2TJ, Araip.MWB9H, Araip.MZY1H,
Araip.N0KBQ, Araip.N10LP, Araip.N3NWL, Araip.N630L, Araip.N6NWC, Araip.NA763, Araip.ND365, Araip.NDU2E, Araip.NED9I, Araip.NKJ54, Araip.NN141, Araip.P0E59, Araip.P5MFH, Araip.P73AY, Araip.P8N0C, Araip.P91HW, Araip.PG50R, Araip.PGB0K, Araip.PQA2W, Araip.PR0RR, Araip.PRX0Z, Araip.PV3IG, Araip.PW5ES, Araip.PXX6F, Araip.Q07GT,
Araip.Q0NBV, Araip.Q2ES3, Araip.Q5YJ3, Araip.Q8342, Araip.QA018, Araip.QC3D1, Araip.QIP2H, Araip.QP1Y7, Araip.QTG12, Araip.QZ6Y2, Araip.R2MVZ, Araip.R2PBK, Araip.R30RS, Araip.R3ZHD, Araip.R4F7W, Araip.R5ZQI, Araip.R966Q, Araip.REN75, Araip.RF2IV, Araip.RNV93, Araip.RP1HV, Araip.RRC53, Araip.RRG6P, Araip.RTJ8L, Araip.RV605,
Araip.RYZ75, Araip.RZX4D, Araip.S01HJ, Araip.S56UV, Araip.S5T3B, Araip.S6MMV, Araip.S78KR, Araip.S9JRR, Araip.S9MFB, Araip.S9T92, Araip.SAK34, Araip.SGD3T, Araip.SJM7K, Araip.SRA93, Araip.SSE7T, Araip.T043C, Araip.T17TA, Araip.T4DB2, Araip.T4YQW, Araip.T557D, Araip.T58GE, Araip.T5Z6Z, Araip.T6PJ2, Araip.TCX3B, Araip.TK42Q,
Araip.TL0AY, Araip.TQF5F, Araip.TQS6B, Araip.TQV21, Araip.TRI8J, Araip.TXS4L, Araip.U5SDE, Araip.U6BJT, Araip.U8MRA, Araip.UB7EK, Araip.UDU7A, Araip.UGA40, Araip.UK6JB, Araip.UKL8X, Araip.US7PR, Araip.USZ9P, Araip.UU2Q4, Araip.UY1TJ, Araip.V1JSA, Araip.V4E0F, Araip.V4XPI, Araip.V6A1V, Araip.V8B1U, Araip.VC2H5, Araip.VE0QF,
Araip.VE8UD, Araip.VFJ4E, Araip.VG1UA, Araip.VI2BV, Araip.VJ47E, Araip.VKQ77, Araip.VL5U2, Araip.VN40S, Araip.VP5X8, Araip.VRR30, Araip.VW11I, Araip.VZZ1B, Araip.W027Q, Araip.W38WZ, Araip.W7R5G, Araip.W9EY0, Araip.WB0AG, Araip.WD1FA, Araip.WKI6U, Araip.WQ86F, Araip.WT6N0, Araip.WTV10, Araip.WU3BD, Araip.WW90A, Araip.WW9VF,
Araip.WYU3G, Araip.X0VCZ, Araip.X1KSJ, Araip.X1U9E, Araip.X3I39, Araip.X47BC, Araip.X70XP, Araip.X963A, Araip.XA8FV, Araip.XE0TG, Araip.XKK2K, Araip.XKV29, Araip.XL4L8, Araip.XND06, Araip.XRY2X, Araip.XVM4V, Araip.XY43S, Araip.Y1PVB, Araip.Y71X3, Araip.Y7XSD, Araip.Y81SY, Araip.Y8CYZ, Araip.Y8LGX, Araip.Y9209, Araip.Y9B1F,
Araip.Y9YF3, Araip.YA7F6, Araip.YF2QF, Araip.YFS36, Araip.YGD7F, Araip.YHU92, Araip.YJI31, Araip.YM46W, Araip.YR17W, Araip.YS81J, Araip.YU9KT, Araip.YX11Q, Araip.YX9DS, Araip.Z08PZ, Araip.Z0NRH, Araip.Z142E, Araip.Z1KS6, Araip.Z1VRT, Araip.Z2J38, Araip.Z2S9D, Araip.Z4GH4, Araip.Z4HIW, Araip.Z5DT3, Araip.Z68JT, Araip.Z6K8P,
Araip.Z8EWD, Araip.Z8KSQ, Araip.Z9F92, Araip.Z9YCY, Araip.ZBR13, Araip.ZC61D, Araip.ZC7KD, Araip.ZD01C, Araip.ZGX4A, Araip.ZI03B, Araip.ZI086, Araip.ZJW3N, Araip.ZLY4Q, Araip.ZR190

Regulon: Araip.T0DQ5 targets
